Protein modification > glycosylation > N-linked glycosylation > complex N-glycan maturation > class-I alpha-mannosidase I
Salvia bowleyana, MapMan bin assignment (PLAZA 5.0)

Identifier: 18.1.1.6.3
Parent bin: Protein modification > glycosylation > N-linked glycosylation > complex N-glycan maturation

Genes assigned to this bin (1):
- SalBow6G0395
